# Cell wall organisation > lignin > monolignol conjugation and polymerization > lignin peroxidase

Organism: Tarenaya hassleriana
Source: MapMan bin assignment (PLAZA 5.0)

Genes assigned to this bin (4):
- THA.LOC104807472
- THA.LOC104819767
- THA.LOC104821306
- THA.LOC104822830

Identifier: 21.6.2.3
Parent bin: Cell wall organisation > lignin > monolignol conjugation and polymerization
